AMP biosynthesis via salvage pathway in Bilophila wadsworthia 3_1_6

Class: Purine metabolism. Proteins placed by automatic annotation (unreviewed entries).

Sub-pathway: AMP from ADP
Step 1 of 1: adenylate kinase (EC 2.7.4.3). Genes: adk (HMPREF0179_01634, E5Y621)
  AMP + ATP = 2 ADP [RHEA:12973]
